# Cell division > cell cycle organisation > sister chromatid separation > meiosis II spindle orientation > regulatory protein (JASON)

Organism: Solanum lycopersicum
Source: MapMan bin assignment (MapMan store resource 539)

Genes assigned to this bin (2):
- LOC101246265 (protein JASON)
- LOC101258824 (protein JASON)

Identifier: 13.2.5.6.1
Parent bin: Cell division > cell cycle organisation > sister chromatid separation > meiosis II spindle orientation
